Organism: Actinokineospora alba. Proteins placed by automatic annotation (unreviewed entries).

Other members. Genes: SAMN05192558_101142 (A0A1H0EXM7)

Pathway: trehalose biosynthesis (glycan biosynthesis) in Actinokineospora alba.
